# Lipoic acid metabolism - Sordaria macrospora
KEGG pathway smp00785
Organism: Sordaria macrospora (Eukaryotes > Fungi > Ascomycetes > Sordariomycetes)
The steps and any description are KEGG's general ones. This genome's genes are matched to them by orthology.
Class: Metabolism > Metabolism of cofactors and vitamins

[Pyruvate oxidation, pyruvate => acetyl-CoA (module M00307, complete in this genome)]
Step 1: Pyruvate + Thiamin diphosphate => 2-(alpha-Hydroxyethyl)thiamine diphosphate. Pyruvate + Thiamin diphosphate <=> 2-(alpha-Hydroxyethyl)thiamine diphosphate + CO2 (R00014, EC 1.2.4.1). Catalysed by pyruvate dehydrogenase E1 component subunit alpha: SMAC_05316; pyruvate dehydrogenase E1 component subunit beta: SMAC_01215.
Step 2: 2-(alpha-Hydroxyethyl)thiamine diphosphate + Enzyme N6-(lipoyl)lysine <=> [Dihydrolipoyllysine-residue acetyltransferase] S-acetyldihydrolipoyllysine + Thiamin diphosphate (R03270, EC 1.2.4.1). Catalysed by pyruvate dehydrogenase E1 component subunit alpha: SMAC_05316; pyruvate dehydrogenase E1 component subunit beta: SMAC_01215.
Step 3: [Dihydrolipoyllysine-residue acetyltransferase] S-acetyldihydrolipoyllysine => Acetyl-CoA + Enzyme N6-(dihydrolipoyl)lysine. Acetyl-CoA + Enzyme N6-(dihydrolipoyl)lysine <=> CoA + [Dihydrolipoyllysine-residue acetyltransferase] S-acetyldihydrolipoyllysine (R02569, EC 2.3.1.12). Catalysed by pyruvate dehydrogenase E2 component (dihydrolipoyllysine-residue acetyltransferase): SMAC_09047.
* Alternative to steps 1-3: Pyruvate => Acetyl-CoA. Pyruvate + CoA + NAD+ <=> Acetyl-CoA + CO2 + NADH + H+ (R00209, EC 1.2.1.104). Catalysed by pyruvate dehydrogenase E1 component subunit alpha: SMAC_05316; pyruvate dehydrogenase E1 component subunit beta: SMAC_01215; dihydrolipoyl dehydrogenase: SMAC_08297; pyruvate dehydrogenase E2 component (dihydrolipoyllysine-residue acetyltransferase): SMAC_09047.
Step 4: Enzyme N6-(dihydrolipoyl)lysine <=> Enzyme N6-(lipoyl)lysine. Enzyme N6-(dihydrolipoyl)lysine + NAD+ <=> Enzyme N6-(lipoyl)lysine + NADH + H+ (R07618, EC 1.8.1.4). Catalysed by dihydrolipoyl dehydrogenase: SMAC_08297.

[Glycine cleavage system (module M00621, complete in this genome)]
Step 1: Glycine + Lipoylprotein <=> [Protein]-S8-aminomethyldihydrolipoyllysine + CO2 (R03425, EC 1.4.4.2). Catalysed by glycine cleavage system P protein (glycine dehydrogenase): SMAC_05995.
Step 2: [Protein]-S8-aminomethyldihydrolipoyllysine + Tetrahydrofolate <=> Dihydrolipoylprotein + 5,10-Methylenetetrahydrofolate + Ammonia (R04125, EC 2.1.2.10). Catalysed by glycine cleavage system T protein (aminomethyltransferase): SMAC_04291.
Step 3: Dihydrolipoylprotein <=> Lipoylprotein. Dihydrolipoylprotein + NAD+ <=> Lipoylprotein + NADH + H+ (R03815, EC 1.8.1.4). Catalysed by dihydrolipoyl dehydrogenase: SMAC_08297.
Step 4: From the substrate of step 2: Glycine + Tetrahydrofolate => Ammonia + 5,10-Methylenetetrahydrofolate. Glycine + Tetrahydrofolate + NAD+ <=> 5,10-Methylenetetrahydrofolate + Ammonia + CO2 + NADH + H+ (R01221, EC 1.4.1.27). Catalysed by glycine cleavage system P protein (glycine dehydrogenase): SMAC_05995; dihydrolipoyl dehydrogenase: SMAC_08297; glycine cleavage system T protein (aminomethyltransferase): SMAC_04291; glycine cleavage system H protein: SMAC_07976.

[Lipoic acid biosynthesis, eukaryotes, octanoyl-ACP => dihydrolipoyl-H (module M00882, complete in this genome)]
Step 1: Octanoyl-[acp] => [Glycine cleavage system H]-N6-octanoyl-L-lysine. Octanoyl-[acp] + Glycine cleavage system H <=> [Glycine cleavage system H]-N6-octanoyl-L-lysine + Acyl-carrier protein (R12428, EC 2.3.1.181). Catalysed by lipoyl(octanoyl) transferase 2: SMAC_01286.
Step 2: [Glycine cleavage system H]-N6-octanoyl-L-lysine => Dihydrolipoylprotein. [Glycine cleavage system H]-N6-octanoyl-L-lysine + [Fe-S] cluster scaffold protein carrying a [4Fe-4S]2+ cluster + 2 S-Adenosyl-L-methionine + 2 Reduced [2Fe-2S] ferredoxin + 8 H+ <=> Dihydrolipoylprotein + [Fe-S] cluster scaffold protein + 2 Hydrogen sulfide + 4 Fe2+ + 2 L-Methionine + 2 5'-Deoxyadenosine + 2 Oxidized [2Fe-2S] ferredoxin (R12424, EC 2.8.1.8). Catalysed by lipoyl synthase: SMAC_01256.

[Further reactions]
* [Lipoyl-carrier protein E2]-N6-octanoyl-L-lysine => Enzyme N6-(dihydrolipoyl)lysine. [Lipoyl-carrier protein E2]-N6-octanoyl-L-lysine + [Fe-S] cluster scaffold protein carrying a [4Fe-4S]2+ cluster + 2 S-Adenosyl-L-methionine + 2 Reduced [2Fe-2S] ferredoxin + 8 H+ <=> Enzyme N6-(dihydrolipoyl)lysine + [Fe-S] cluster scaffold protein + 2 Hydrogen sulfide + 4 Fe2+ + 2 L-Methionine + 2 5'-Deoxyadenosine + 2 Oxidized [2Fe-2S] ferredoxin (R12423, EC 2.8.1.8). Catalysed by lipoyl synthase: SMAC_01256.
* Links Enzyme N6-(dihydrolipoyl)lysine + 2-Methylpropanoyl-CoA and [Dihydrolipoyllysine-residue (2-methylpropanoyl)transferase] S-(2-methylpropanoyl)dihydrolipoyllysine. 2-Methylpropanoyl-CoA + Enzyme N6-(dihydrolipoyl)lysine <=> CoA + [Dihydrolipoyllysine-residue (2-methylpropanoyl)transferase] S-(2-methylpropanoyl)dihydrolipoyllysine (R02662, EC 2.3.1.168). Catalysed by 2-oxoisovalerate dehydrogenase E2 component (dihydrolipoyl transacylase): SMAC_04361.
* Links Enzyme N6-(dihydrolipoyl)lysine + (S)-2-Methylbutanoyl-CoA and [Dihydrolipoyllysine-residue (2-methylpropanoyl)transferase] S-(2-methylbutanoyl)dihydrolipoyllysine. (S)-2-Methylbutanoyl-CoA + Enzyme N6-(dihydrolipoyl)lysine <=> CoA + [Dihydrolipoyllysine-residue (2-methylpropanoyl)transferase] S-(2-methylbutanoyl)dihydrolipoyllysine (R03174, EC 2.3.1.168). Catalysed by 2-oxoisovalerate dehydrogenase E2 component (dihydrolipoyl transacylase): SMAC_04361.
* Links Enzyme N6-(dihydrolipoyl)lysine + 3-Methylbutanoyl-CoA and [Dihydrolipoyllysine-residue (2-methylpropanoyl)transferase] S-(3-methylbutanoyl)dihydrolipoyllysine. 3-Methylbutanoyl-CoA + Enzyme N6-(dihydrolipoyl)lysine <=> CoA + [Dihydrolipoyllysine-residue (2-methylpropanoyl)transferase] S-(3-methylbutanoyl)dihydrolipoyllysine (R04097, EC 2.3.1.168). Catalysed by 2-oxoisovalerate dehydrogenase E2 component (dihydrolipoyl transacylase): SMAC_04361.
* 2-Oxoglutarate + Thiamin diphosphate => 3-Carboxy-1-hydroxypropyl-ThPP. 2-Oxoglutarate + Thiamin diphosphate <=> 3-Carboxy-1-hydroxypropyl-ThPP + CO2 (R00621, EC 1.2.4.2). Catalysed by 2-oxoglutarate dehydrogenase E1 component: SMAC_04160.
* 3-Carboxy-1-hydroxypropyl-ThPP + Enzyme N6-(lipoyl)lysine <=> [Dihydrolipoyllysine-residue succinyltransferase] S-succinyldihydrolipoyllysine + Thiamin diphosphate (R03316, EC 1.2.4.2). Catalysed by 2-oxoglutarate dehydrogenase E1 component: SMAC_04160.
* Links Thiamin diphosphate + 3-Methyl-2-oxobutanoic acid and 2-Methyl-1-hydroxypropyl-ThPP. 3-Methyl-2-oxobutanoic acid + Thiamin diphosphate <=> 2-Methyl-1-hydroxypropyl-ThPP + CO2 (R07599, EC 1.2.4.4). Catalysed by 2-oxoisovalerate dehydrogenase E1 component subunit alpha: SMAC_00684; 2-oxoisovalerate dehydrogenase E1 component subunit beta: SMAC_06335.
* Links 2-Methyl-1-hydroxypropyl-ThPP + Enzyme N6-(lipoyl)lysine and Thiamin diphosphate + [Dihydrolipoyllysine-residue (2-methylpropanoyl)transferase] S-(2-methylpropanoyl)dihydrolipoyllysine. 2-Methyl-1-hydroxypropyl-ThPP + Enzyme N6-(lipoyl)lysine <=> [Dihydrolipoyllysine-residue (2-methylpropanoyl)transferase] S-(2-methylpropanoyl)dihydrolipoyllysine + Thiamin diphosphate (R07600, EC 1.2.4.4). Catalysed by 2-oxoisovalerate dehydrogenase E1 component subunit alpha: SMAC_00684; 2-oxoisovalerate dehydrogenase E1 component subunit beta: SMAC_06335.
* Links Thiamin diphosphate + 4-Methyl-2-oxopentanoate and 3-Methyl-1-hydroxybutyl-ThPP. 4-Methyl-2-oxopentanoate + Thiamin diphosphate <=> 3-Methyl-1-hydroxybutyl-ThPP + CO2 (R07601, EC 1.2.4.4). Catalysed by 2-oxoisovalerate dehydrogenase E1 component subunit alpha: SMAC_00684; 2-oxoisovalerate dehydrogenase E1 component subunit beta: SMAC_06335.
* Links 3-Methyl-1-hydroxybutyl-ThPP + Enzyme N6-(lipoyl)lysine and Thiamin diphosphate + [Dihydrolipoyllysine-residue (2-methylpropanoyl)transferase] S-(3-methylbutanoyl)dihydrolipoyllysine. 3-Methyl-1-hydroxybutyl-ThPP + Enzyme N6-(lipoyl)lysine <=> [Dihydrolipoyllysine-residue (2-methylpropanoyl)transferase] S-(3-methylbutanoyl)dihydrolipoyllysine + Thiamin diphosphate (R07602, EC 1.2.4.4). Catalysed by 2-oxoisovalerate dehydrogenase E1 component subunit alpha: SMAC_00684; 2-oxoisovalerate dehydrogenase E1 component subunit beta: SMAC_06335.
* Links Thiamin diphosphate + (S)-3-Methyl-2-oxopentanoic acid and 2-Methyl-1-hydroxybutyl-ThPP. (S)-3-Methyl-2-oxopentanoic acid + Thiamin diphosphate <=> 2-Methyl-1-hydroxybutyl-ThPP + CO2 (R07603, EC 1.2.4.4). Catalysed by 2-oxoisovalerate dehydrogenase E1 component subunit alpha: SMAC_00684; 2-oxoisovalerate dehydrogenase E1 component subunit beta: SMAC_06335.
* Links 2-Methyl-1-hydroxybutyl-ThPP + Enzyme N6-(lipoyl)lysine and Thiamin diphosphate + [Dihydrolipoyllysine-residue (2-methylpropanoyl)transferase] S-(2-methylbutanoyl)dihydrolipoyllysine. 2-Methyl-1-hydroxybutyl-ThPP + Enzyme N6-(lipoyl)lysine <=> [Dihydrolipoyllysine-residue (2-methylpropanoyl)transferase] S-(2-methylbutanoyl)dihydrolipoyllysine + Thiamin diphosphate (R07604, EC 1.2.4.4). Catalysed by 2-oxoisovalerate dehydrogenase E1 component subunit alpha: SMAC_00684; 2-oxoisovalerate dehydrogenase E1 component subunit beta: SMAC_06335.
* [Dihydrolipoyllysine-residue succinyltransferase] S-glutaryldihydrolipoyllysine => Enzyme N6-(dihydrolipoyl)lysine + Glutaryl-CoA. Glutaryl-CoA + Enzyme N6-(dihydrolipoyl)lysine <=> CoA + [Dihydrolipoyllysine-residue succinyltransferase] S-glutaryldihydrolipoyllysine (R02571, EC 2.3.1.61). Catalysed by 2-oxoglutarate dehydrogenase E2 component (dihydrolipoamide succinyltransferase): SMAC_08326.
* [Dihydrolipoyllysine-residue succinyltransferase] S-succinyldihydrolipoyllysine => Succinyl-CoA + Enzyme N6-(dihydrolipoyl)lysine. Succinyl-CoA + Enzyme N6-(dihydrolipoyl)lysine <=> CoA + [Dihydrolipoyllysine-residue succinyltransferase] S-succinyldihydrolipoyllysine (R02570, EC 2.3.1.61). Catalysed by 2-oxoglutarate dehydrogenase E2 component (dihydrolipoamide succinyltransferase): SMAC_08326.
* (R)-Lipoate => Lipoyl-AMP. ATP + (R)-Lipoate <=> Diphosphate + Lipoyl-AMP (R07770, EC 6.3.1.20). Catalysed by lipoate---protein ligase: SMAC_04157.
* Octanoic acid => [Lipoyl-carrier protein E2]-N6-octanoyl-L-lysine. ATP + Octanoic acid + Lipoyl-carrier protein E2 <=> [Lipoyl-carrier protein E2]-N6-octanoyl-L-lysine + AMP + Diphosphate (R12429, EC 6.3.1.20). Catalysed by lipoate---protein ligase: SMAC_04157.
* (R)-Lipoate => Lipoylprotein. ATP + (R)-Lipoate + Glycine cleavage system H <=> Lipoylprotein + AMP + Diphosphate (R12433, EC 6.3.1.20). Catalysed by lipoate---protein ligase: SMAC_04157.
* Dihydrolipoate => Dihydrolipoyl-AMP. ATP + Dihydrolipoate <=> Dihydrolipoyl-AMP + Diphosphate (R12434). Catalysed by lipoate---protein ligase: SMAC_04157.
* (R)-Lipoate => Enzyme N6-(lipoyl)lysine. ATP + (R)-Lipoate + Lipoyl-carrier protein E2 <=> Enzyme N6-(lipoyl)lysine + AMP + Diphosphate (R12449, EC 6.3.1.20). Catalysed by lipoate---protein ligase: SMAC_04157.

[Modules complete in this genome]
* Glycine cleavage system (M00621)
* Pyruvate oxidation, pyruvate => acetyl-CoA (M00307)
* Lipoic acid biosynthesis, eukaryotes, octanoyl-ACP => dihydrolipoyl-H (M00882)
